A KEGG organism pathway
Organism: Thomasclavelia ramosa (Prokaryotes > Bacteria > other Bacillota > Thomasclavelia)
Derived from the reference map by orthology, which does not show that the pathway is active here.

[Reactions]
* Glycerone phosphate => D-Glyceraldehyde 3-phosphate. D-Glyceraldehyde 3-phosphate <=> Glycerone phosphate (R01015, EC 5.3.1.1). Catalysed by triosephosphate isomerase (TIM): EYR00_14120.
* scyllo-Inositol <=> 2,4,6/3,5-Pentahydroxycyclohexanone. scyllo-Inositol + NADP+ <=> 2,4,6/3,5-Pentahydroxycyclohexanone + NADPH + H+ (R09954, EC 1.1.1.-). Catalysed by scyllo-inositol 2-dehydrogenase (NADP+): EYR00_14325, EYR00_15450, EYR00_02645, EYR00_02650.

The pathway described above: Inositol phosphate metabolism - Thomasclavelia ramosa
KEGG pathway erm00562
Class: Metabolism > Carbohydrate metabolism
